Clusters of the STRING functional association network
Organism: Equus caballus

Mixed, incl. Vesicle fusion with Golgi apparatus, and Snare region anchored in the vesicle membrane C-terminus: SCFD1, STX5, USO1, SEC22B, NAPB, BET1, NAPG, BET1L, GOSR1, GOSR2, NSF
Snare region anchored in the vesicle membrane C-terminus, and BET1, SNARE domain: STX5, SEC22B, BET1, GOSR1, GOSR2
Dsl1/NZR complex, and Endoplasmic reticulum membrane fusion: NBAS, USE1, BNIP1, RINT1, STX18
Golgi transport complex, and GARP complex: COG3, VPS53, COG1, COG2, COG6, EIPR1, COG4, VPS52, VPS51, COG8, COG7, VPS54, COG5, SMIM7, VPS50
Golgi transport complex: COG3, COG2, COG4, COG8, COG7, COG5
GARP complex: VPS53, VPS52, VPS51, VPS54, VPS50
Mixed, incl. HOPS complex, and Mon1-Ccz1 complex: TBC1D17, GCC2, RAB9A, VPS39, VPS11, PLIN3, ARMC5, CCZ1, VPS16, EHD3, VIPAS39, RBSN, RABEPK, VPS33A, RAB9B, RAB5B, VPS8, VPS33B, RAB5C, RAB7B, MON1B, TGFBRAP1, RAB7A, RMC1, ENSECAP00000031230, TBC1D15, VPS45, RAB5A, EEA1, VPS41, PLEKHM2, VPS18
Mixed, incl. CORVET complex, and Mon1-Ccz1 complex: TBC1D17, VPS39, VPS11, ARMC5, CCZ1, VPS16, EHD3, VIPAS39, RBSN, VPS33A, RAB5B, VPS8, VPS33B, RAB5C, RAB7B, MON1B, TGFBRAP1, RAB7A, RMC1, ENSECAP00000031230, TBC1D15, VPS45, RAB5A, EEA1, VPS41, VPS18
Mixed, incl. CORVET complex, and Endosomal vesicle fusion: VPS39, VPS11, ARMC5, VPS16, EHD3, VIPAS39, RBSN, VPS33A, RAB5B, VPS8, VPS33B, RAB5C, TGFBRAP1, ENSECAP00000031230, VPS45, RAB5A, EEA1, VPS41, VPS18
Mostly uncharacterized, incl. Microtubule-associated protein Jupiter, and Positive regulation of tetrapyrrole metabolic process: RNF25, JOSD1, USP11, JPT2, CLYBL, HERC4, MARCHF7, ZNF319, RNF149, CAPN10, RNPEPL1
CORVET complex, and Vacuolar HOPS complex: VPS39, VPS11, VPS16, VIPAS39, VPS33A, VPS8, VPS33B, TGFBRAP1, VPS41, VPS18
CORVET complex: VPS39, VPS11, VPS16, VPS33A, VPS18
Mixed, incl. Josephin-1/2, and Regulation of protein autoubiquitination: RNF25, JOSD1, HERC4, MARCHF7, ZNF319, RNF149
Mixed, incl. Plasma membrane to endosome transport, and Cytoplasmic side of early endosome membrane: EHD3, RBSN, RAB5B, RAB5C, VPS45, RAB5A, EEA1
Mon1-Ccz1 complex, and Small G protein signalling modulator 1/2, Rab-binding domain: TBC1D17, CCZ1, RAB7B, MON1B, RAB7A, RMC1, TBC1D15
Mixed, incl. Rab9, and Recycling endosome to Golgi transport: GCC2, RAB9A, PLIN3, RABEPK, RAB9B, PLEKHM2
Mixed, incl. TRAPP complex, and Rab subfamily of small GTPases: TRAPPC4, RAB1B, GDI2, RGP1, TRAPPC1, CGNL1, TRAPPC3, TRAPPC2, RAB19, TRAPPC11, RAB33A, TBC1D20, RAB3GAP2, TRAPPC6A, CHM, AVL9, RAB33B, DENND11, RABGGTB, RAB26, TRAPPC3L, RAB6A, TBC1D25, TRAPPC9, RAB18, TRAPPC6B, MAP11, RIC1, RAB1A, TRAPPC8, TRAPPC2L, RAB34, PTAR1, GDI1, TRAPPC10, RAB43, TRAPPC12, RAB3GAP1, TRAPPC13, RAB6B
Mixed, incl. GDP dissociation inhibitor, and Rab subfamily of small GTPases: RAB1B, GDI2, RGP1, RAB33A, TBC1D20, RAB3GAP2, CHM, AVL9, RAB33B, DENND11, RABGGTB, RAB26, RAB6A, TBC1D25, RAB18, RIC1, RAB1A, RAB34, PTAR1, GDI1, RAB3GAP1, RAB6B
Mixed, incl. Rab GDI protein, and Ric1-Rgp1 guanyl-nucleotide exchange factor complex: RAB1B, GDI2, RGP1, TBC1D20, RAB3GAP2, RAB6A, RAB18, RIC1, RAB1A, RAB34, GDI1, RAB3GAP1, RAB6B
Establishment of protein localization to endoplasmic reticulum membrane, and Rab GDI protein: RAB3GAP2, RAB18, GDI1, RAB3GAP1, RAB6B
Ric1-Rgp1 guanyl-nucleotide exchange factor complex, and Rab GDI protein: GDI2, RGP1, RAB6A, RIC1, RAB34
Rab33A/B, and AVL9/DENND6 domain: RAB33A, AVL9, RAB33B, DENND11, TBC1D25
TRAPP complex: TRAPPC4, TRAPPC1, CGNL1, TRAPPC3, TRAPPC2, RAB19, TRAPPC11, TRAPPC6A, TRAPPC3L, TRAPPC9, TRAPPC6B, MAP11, TRAPPC8, TRAPPC2L, TRAPPC10, RAB43, TRAPPC12, TRAPPC13
TRAPP complex: TRAPPC4, TRAPPC1, TRAPPC3, TRAPPC2, TRAPPC11, TRAPPC6A, TRAPPC9, TRAPPC6B, TRAPPC8, TRAPPC2L, TRAPPC10, TRAPPC12, TRAPPC13
TRAPP complex: TRAPPC4, TRAPPC1, TRAPPC2, TRAPPC9, TRAPPC6B, TRAPPC8, TRAPPC2L, TRAPPC10
Mixed, incl. Microtubule-associated protein Jupiter, and Positive regulation of tetrapyrrole metabolic process: USP11, JPT2, CLYBL, CAPN10, RNPEPL1
Mixed, incl. COPI-coated vesicle, and Transmembrane emp24 domain-containing protein: PRR15L, ARF6, ARF4, RAB2B, TMED10, ARF1, RAB2A, TICAM2, GORASP2, COPG2, TMED9, BLZF1, F6PHU2_HORSE, ARCN1, COPA, F6VUA8_HORSE, TSGA13, ARFGAP3, COPZ2, CYTH4, SURF4, KDELR3, TMED3, ENSECAP00000031719, COPB1, TMED2, CYTH2, CYTH1, COPB2, ARFGAP2, ARFGAP1, ARL10, COPG1, CYTH3, GBF1, ARF3, TMED7, ARF2, COPZ1, COPE
Mixed, incl. COPI-coated vesicle, and COPI coating of Golgi vesicle: PRR15L, ARF6, ARF4, TMED10, ARF1, TICAM2, COPG2, TMED9, F6PHU2_HORSE, ARCN1, COPA, F6VUA8_HORSE, TSGA13, ARFGAP3, COPZ2, CYTH4, SURF4, KDELR3, TMED3, COPB1, TMED2, CYTH2, CYTH1, COPB2, ARFGAP2, ARFGAP1, ARL10, COPG1, CYTH3, GBF1, ARF3, TMED7, ARF2, COPZ1, COPE
COPI-coated vesicle, and COPI coating of Golgi vesicle: PRR15L, ARF4, TMED10, TICAM2, COPG2, TMED9, F6PHU2_HORSE, ARCN1, COPA, F6VUA8_HORSE, TSGA13, ARFGAP3, COPZ2, SURF4, KDELR3, TMED3, COPB1, TMED2, COPB2, ARFGAP2, ARFGAP1, COPG1, GBF1, ARF3, TMED7, COPZ1, COPE
COPI vesicle coat, and COPI coating of Golgi vesicle: PRR15L, ARF4, COPG2, ARCN1, COPA, TSGA13, ARFGAP3, COPZ2, COPB1, COPB2, ARFGAP2, ARFGAP1, COPG1, GBF1, COPZ1, COPE
COPI vesicle coat: COPG2, ARCN1, COPA, COPZ2, COPB1, COPB2, ARFGAP2, COPG1, COPZ1, COPE
Coatomer, WD associated region, and Cerebellar Purkinje cell layer maturation: ARCN1, COPA, COPB1, COPB2, COPE
Transmembrane emp24 domain-containing protein: TMED10, TMED9, SURF4, TMED3, TMED2
ADP-ribosylation factor 1-5, and Sec7 domain superfamily: ARF6, ARF1, CYTH4, CYTH2, CYTH1, ARF2
Mostly uncharacterized, incl. PHF7/G2E3, ePHD domain, and Dip2-like domain: DIP2C, ANKRD46, G2E3, IL16, MAPK1IP1L, CCNQ, TSPAN3, DOC2B, CAMK1D, CDK17, RHEX, LOC100147378, SERTAD1, LONRF1
Golgi Cisternae Pericentriolar Stack Reorganization, and Rab subfamily of small GTPases: RAB2B, RAB2A, GORASP2, BLZF1, ENSECAP00000031719
Endoplasmic reticulum exit site, and Cornichon: SEC23IP, PPP1R12C, SEC24A, SEC16A, SEC16B, LMAN1L, SAR1A, CNIH4, SAR1B, ANKRD40, SEC31B, SEC31A, SEC24D, CNIH3, TFG, SEC24C, PREB, SEC23B, GMFB, CTSZ, SEC24B, DDX17, SEC23A, CDX1, SEC13, CPLX4, MCFD2
COPII vesicle coat, and Sec16, central conserved domain: SEC23IP, SEC24A, SEC16A, SEC16B, LMAN1L, SAR1A, SAR1B, SEC31B, SEC31A, SEC24D, SEC24C, PREB, SEC23B, GMFB, CTSZ, SEC24B, SEC23A, SEC13, CPLX4, MCFD2
COPII vesicle coat, and Sec16, central conserved domain: SEC23IP, SEC24A, SEC16A, SEC16B, SAR1A, SAR1B, SEC31B, SEC31A, SEC24D, SEC24C, PREB, SEC23B, SEC24B, SEC23A, SEC13
Mixed, incl. PHF7/G2E3, ePHD domain, and Dip2-like domain: DIP2C, ANKRD46, G2E3, TSPAN3, LOC100147378
